# RNA biosynthesis > RNA polymerase II-dependent transcription > transcription co-activation > MEDIATOR complex > tail module > component MED23

Organism: Trochodendron aralioides
Source: MapMan bin assignment (PLAZA 5.0)

Genes assigned to this bin (1):
- TAR374G0310

Identifier: 15.3.4.4.3.7
Parent bin: RNA biosynthesis > RNA polymerase II-dependent transcription > transcription co-activation > MEDIATOR complex > tail module
